S-adenosyl-L-methionine biosynthesis in Pseudomonas mangiferae

Class: Amino-acid biosynthesis. Proteins placed by automatic annotation (unreviewed entries).

Sub-pathway: S-adenosyl-L-methionine from L-methionine
Step 1 of 1: methionine adenosyltransferase (EC 2.5.1.6). Genes: metK (FM069_20165, A0A553GTY4)
  L-methionine + ATP + H2O = S-adenosyl-L-methionine + phosphate + diphosphate [RHEA:21080]
